Cysteine and methionine metabolism - Aquabacterium sp. J223
KEGG pathway aqj00270
Organism: Aquabacterium sp. J223 (Prokaryotes > Bacteria > Betaproteobacteria > Aquabacterium)
Genes are placed on KEGG's reference pathway by orthology. The organism may not use every step.
Only part of this genome's gene assignments is listed here.
Class: Metabolism > Amino acid metabolism

## Methionine degradation (module M00035, partly present)
(1) L-Methionine => S-Adenosyl-L-methionine. Orthophosphate + Diphosphate + S-Adenosyl-L-methionine <=> ATP + L-Methionine + H2O (R00177, EC 2.5.1.6). Catalysed by S-adenosylmethionine synthetase: metK (LRS07_03965).
(2) S-Adenosyl-L-methionine => S-Adenosyl-L-homocysteine. Reaction R04858.
(3) S-Adenosyl-L-homocysteine => L-Homocysteine. S-Adenosyl-L-homocysteine + H2O <=> Adenosine + L-Homocysteine (R00192, EC 3.13.2.1). Catalysed by adenosylhomocysteinase: ahcY (LRS07_03955).
(4) L-Serine + L-Homocysteine => L-Cystathionine. Reaction R01290.

## Further reactions
  O-Acetyl-L-serine + Hydrogen sulfide => L-Cysteine. O-Acetyl-L-serine + Hydrogen sulfide <=> L-Cysteine + Acetate (R00897, EC 2.5.1.47). Catalysed by cysteine synthase: cysK (LRS07_05550).
  (S)-2-Aminobutanoate => gamma-L-Glutamyl-L-2-aminobutyrate. ATP + L-Glutamate + (S)-2-Aminobutanoate <=> ADP + Orthophosphate + gamma-L-Glutamyl-L-2-aminobutyrate (R10993, EC 6.3.2.2). Catalysed by glutamate---cysteine ligase: gshA (LRS07_03030).
  O-Phospho-L-serine => L-Cysteine. O-Phospho-L-serine + Hydrogen sulfide <=> L-Cysteine + Orthophosphate (R07274, EC 2.5.1.47). Catalysed by cysteine synthase: cysK.
